A KEGG organism pathway
Organism: Anaeromyxobacter paludicola (Prokaryotes > Bacteria > Myxococcota > Anaeromyxobacter)
Genes are placed on KEGG's reference pathway by orthology. The organism may not use every step.

Reaction sequence 1
1. Pyruvate => (S)-2-Acetolactate. (S)-2-Acetolactate + CO2 <=> 2 Pyruvate (R00226, EC 2.2.1.6). Catalysed by acetolactate synthase I/II/III large subunit: AMPC_02800, AMPC_02860, ilvB_1 (AMPC_05580); acetolactate synthase I/III small subunit: ilvH (AMPC_05590).
2. (S)-2-Acetolactate <=> 3-Hydroxy-3-methyl-2-oxobutanoic acid (R05071, EC 1.1.1.86). Catalysed by ketol-acid reductoisomerase: ilvC (AMPC_05600).
3. 3-Hydroxy-3-methyl-2-oxobutanoic acid <=> (R)-2,3-Dihydroxy-3-methylbutanoate. (R)-2,3-Dihydroxy-3-methylbutanoate + NADP+ <=> 3-Hydroxy-3-methyl-2-oxobutanoic acid + NADPH + H+ (R04440, EC 1.1.1.86). Catalysed by ketol-acid reductoisomerase: ilvC.
  Alternative to steps 2-3: (S)-2-Acetolactate => (R)-2,3-Dihydroxy-3-methylbutanoate. (R)-2,3-Dihydroxy-3-methylbutanoate + NADP+ <=> (S)-2-Acetolactate + NADPH + H+ (R04439, EC 1.1.1.86). Catalysed by ketol-acid reductoisomerase: ilvC.
4. (R)-2,3-Dihydroxy-3-methylbutanoate => 3-Methyl-2-oxobutanoic acid. (R)-2,3-Dihydroxy-3-methylbutanoate <=> 3-Methyl-2-oxobutanoic acid + H2O (R04441, EC 4.2.1.9). Catalysed by dihydroxy-acid dehydratase: ilvD (AMPC_31000).
5. 3-Methyl-2-oxobutanoic acid => L-Valine. L-Valine + 2-Oxoglutarate <=> 3-Methyl-2-oxobutanoic acid + L-Glutamate (R01214, EC 2.6.1.42). Catalysed by branched-chain amino acid aminotransferase: ilvE (AMPC_14770).
6. New starting compound: 2-Oxobutanoate => (S)-2-Aceto-2-hydroxybutanoate. Pyruvate + 2-Oxobutanoate <=> (S)-2-Aceto-2-hydroxybutanoate + CO2 (R08648, EC 2.2.1.6). Catalysed by acetolactate synthase I/II/III large subunit: AMPC_02800, AMPC_02860, ilvB_1; acetolactate synthase I/III small subunit: ilvH.
7. (S)-2-Aceto-2-hydroxybutanoate <=> (R)-3-Hydroxy-3-methyl-2-oxopentanoate (R05069, EC 1.1.1.86). Catalysed by ketol-acid reductoisomerase: ilvC.
8. (R)-3-Hydroxy-3-methyl-2-oxopentanoate <=> (R)-2,3-Dihydroxy-3-methylpentanoate. (R)-2,3-Dihydroxy-3-methylpentanoate + NADP+ <=> (R)-3-Hydroxy-3-methyl-2-oxopentanoate + NADPH + H+ (R05068, EC 1.1.1.86). Catalysed by ketol-acid reductoisomerase: ilvC.
9. (R)-2,3-Dihydroxy-3-methylpentanoate => (S)-3-Methyl-2-oxopentanoic acid. (R)-2,3-Dihydroxy-3-methylpentanoate <=> (S)-3-Methyl-2-oxopentanoic acid + H2O (R05070, EC 4.2.1.9). Catalysed by dihydroxy-acid dehydratase: ilvD.
10. (S)-3-Methyl-2-oxopentanoic acid => L-Isoleucine. L-Isoleucine + 2-Oxoglutarate <=> (S)-3-Methyl-2-oxopentanoic acid + L-Glutamate (R02199, EC 2.6.1.42). Catalysed by branched-chain amino acid aminotransferase: ilvE.

Reaction sequence 2
1. 3-Methyl-2-oxobutanoic acid + Acetyl-CoA => alpha-Isopropylmalate. alpha-Isopropylmalate + CoA <=> Acetyl-CoA + 3-Methyl-2-oxobutanoic acid + H2O (R01213, EC 2.3.3.13). Catalysed by 2-isopropylmalate synthase: leuA_1 (AMPC_05540), leuA_2 (AMPC_10110).
2. alpha-Isopropylmalate <=> (2R,3S)-3-Isopropylmalate. alpha-Isopropylmalate <=> 2-Isopropylmaleate + H2O (R03968, EC 4.2.1.33). Catalysed by 3-isopropylmalate/(R)-2-methylmalate dehydratase large subunit: leuC (AMPC_05550); 3-isopropylmalate/(R)-2-methylmalate dehydratase small subunit: leuD (AMPC_05560). Then: (2R,3S)-3-Isopropylmalate <=> 2-Isopropylmaleate + H2O (R04001, EC 4.2.1.33). Catalysed by 3-isopropylmalate/(R)-2-methylmalate dehydratase large subunit: leuC; 3-isopropylmalate/(R)-2-methylmalate dehydratase small subunit: leuD.
3. (2R,3S)-3-Isopropylmalate => 4-Methyl-2-oxopentanoate. (2R,3S)-3-Isopropylmalate + NAD+ <=> (2S)-2-Isopropyl-3-oxosuccinate + NADH + H+ (R04426, EC 1.1.1.85). Catalysed by 3-isopropylmalate dehydrogenase: leuB (AMPC_05570), AMPC_28680. Then: 4-Methyl-2-oxopentanoate + CO2 <=> (2S)-2-Isopropyl-3-oxosuccinate (R01652). Non-enzymatic.

Reaction sequence 3 (genes listed for only part of it)
1. Pyruvate => (R)-2-Methylmalate. Reaction R07399. No gene is listed for this step.
2. (R)-2-Methylmalate => 2-Methylmaleate. (R)-2-Methylmalate <=> 2-Methylmaleate + H2O (R03896, EC 4.2.1.35). Catalysed by 3-isopropylmalate/(R)-2-methylmalate dehydratase large subunit: leuC; 3-isopropylmalate/(R)-2-methylmalate dehydratase small subunit: leuD.
3. 2-Methylmaleate => D-erythro-3-Methylmalate. 2-Methylmaleate + H2O <=> D-erythro-3-Methylmalate (R03898, EC 4.2.1.35). Catalysed by 3-isopropylmalate/(R)-2-methylmalate dehydratase large subunit: leuC; 3-isopropylmalate/(R)-2-methylmalate dehydratase small subunit: leuD.
4. D-erythro-3-Methylmalate => 2-Oxobutanoate. 2-Oxobutanoate + CO2 + NADH + H+ <=> D-erythro-3-Methylmalate + NAD+ (R00994, EC 1.1.1.85). Catalysed by 3-isopropylmalate dehydrogenase: leuB, AMPC_28680.

Further reactions
  L-Threonine => 2-Oxobutanoate. L-Threonine <=> 2-Oxobutanoate + Ammonia (R00996, EC 4.3.1.19). Catalysed by threonine dehydratase: AMPC_35870.
  L-Leucine <=> 4-Methyl-2-oxopentanoate. L-Leucine + 2-Oxoglutarate <=> 4-Methyl-2-oxopentanoate + L-Glutamate (R01090, EC 2.6.1.42). Catalysed by branched-chain amino acid aminotransferase: ilvE.

Compounds on the reference map, across all species
Pyruvate; Acetyl-CoA; 2-Oxobutanoate; L-Leucine; 3-Methyl-2-oxobutanoic acid; L-Valine; L-Threonine; 4-Methyl-2-oxopentanoate; L-Isoleucine; (S)-3-Methyl-2-oxopentanoic acid; 2-Methylmaleate; alpha-Isopropylmalate; (R)-2-Methylmalate; 2-Isopropylmaleate; 3-Hydroxy-3-methyl-2-oxobutanoic acid; (2S)-2-Isopropyl-3-oxosuccinate; (R)-2,3-Dihydroxy-3-methylbutanoate; (2R,3S)-3-Isopropylmalate; (S)-2-Aceto-2-hydroxybutanoate; (R)-2,3-Dihydroxy-3-methylpentanoate; (S)-2-Acetolactate; D-erythro-3-Methylmalate; (R)-3-Hydroxy-3-methyl-2-oxopentanoate

The pathway described above: Valine, leucine and isoleucine biosynthesis - Anaeromyxobacter paludicola
KEGG pathway apau00290
Class: Metabolism > Amino acid metabolism

Modules complete in this genome
  Valine/isoleucine biosynthesis, pyruvate => valine / 2-oxobutanoate => isoleucine (M00019)
  Isoleucine biosynthesis, threonine => 2-oxobutanoate => isoleucine (M00570)
  Leucine biosynthesis, 2-oxoisovalerate => 2-oxoisocaproate (M00432)

Related pathways
  Glycine, serine and threonine metabolism; Valine, leucine and isoleucine degradation; Pyruvate metabolism
